One subsystem of EMBL GEMs Hylemonella gracilis ATCC 19624, a genome-scale metabolic model of Hylemonella gracilis ATCC 19624: 9 reactions and 3 genes.
The model file names no subsystems; reactions are grouped by the subsystem or pathway that their identifiers have in BiGG, VMH, KEGG or MetaCyc, so a group may be only a fragment of its pathway.

- L-Arginine + H2O -> Urea + L Ornithine in the cytosol. Arginase (EC 3.5.3.1), encoded by WP_006299457.1.
- N2-Acetyl-L-ornithine + L-Glutamate <-> N-Acetyl-L-glutamate + L Ornithine in the cytosol. Ornithine transacetylase (EC 2.3.1.35), no gene assigned.
- (R)-2,3-Dihydroxy-3-methylpentanoate -> H2O + R 2 Oxo 3 methylpentanoate in the cytosol. Dihydroxy acid dehydratase  2 3 dihydroxy 3 methylpentanoate, encoded by WP_006298883.1.
- H2O + L-Isoleucine + NAD+ <-> H+ + NADH + Ammonium + R 2 Oxo 3 methylpentanoate in the cytosol. Isoleucine dehydrogenase (EC 1.4.1.20, 1.4.1.9), no gene assigned.
- H2O + N-Formimidoyl-L-glutamate -> L-Glutamate + Formamide in the cytosol. Formimidoylglutamase (EC 3.5.3.8), no gene assigned.
- L-Glutamate + 3-(Imidazol-4-yl)-2-oxopropyl phosphate -> 2-Oxoglutarate + H+ + L-Histidinol phosphate in the cytosol. Histidinol phosphate transaminase (EC 2.6.1.9), encoded by WP_006299120.1.
- CoA + NAD+ + S Methylmalonate semialdehyde -> CO2 + NADH + Propanoyl-CoA in the cytosol. Methylmalonate semialdehyde dehydrogenase  acylating, no gene assigned.
- H2O + S-Ribosyl-L-homocysteine -> L-Homocysteine + D-Ribose in the cytosol. 5 deoxyribos 5 ylhomocysteinase (EC 4.4.1.21), no gene assigned.
- L-Cysteate -> CO2 + Taurine in the cytosol. Sulfinoalanine decarboxylase (EC 4.1.1.15, 4.1.1.29), no gene assigned.

Subsystem: Amino acids and related molecules